Pathway: Various types of N-glycan biosynthesis - Desmodus rotundus (common vampire bat)
KEGG pathway dro00513
Organism: Desmodus rotundus (common vampire bat) (Eukaryotes > Animals > Mammals > Chiroptera)
Derived from the reference map by orthology, which does not show that the pathway is active here.
Class: Metabolism > Glycan biosynthesis and metabolism

## Reactions
  (Glc)3 (GlcNAc)2 (Man)9 (PP-Dol)1 + Protein asparagine => Dolichyl diphosphate + (Glc)3 (GlcNAc)2 (Man)9 (Asn)1. Protein asparagine + G00008 <=> Dolichyl diphosphate + G00009 (R05976, EC 2.4.99.18). Catalysed by dolichyl-diphosphooligosaccharide---protein glycosyltransferase: STT3A (112301775), STT3B (112309654); dolichyl-diphosphooligosaccharide---protein glycosyltransferase subunit 1 (ribophorin I): RPN1 (112322572); dolichyl-diphosphooligosaccharide---protein glycosyltransferase subunit 2 (ribophorin II): RPN2 (112303601); dolichyl-diphosphooligosaccharide---protein glycosyltransferase subunit DAD1/OST2: DAD1 (112301551); dolichyl-diphosphooligosaccharide---protein glycosyltransferase subunit DDOST/WBP1: DDOST (112299176); dolichyl-diphosphooligosaccharide---protein glycosyltransferase subunit MAGT1/TUSC3: TUSC3 (112306698), MAGT1 (112317930); oligosaccharyltransferase complex subunit OSTC: 112313557; transmembrane protein 258: TMEM258 (112317162); dolichyl-diphosphooligosaccharide--protein glycosyltransferase subunit KCP2: KRTCAP2 (112315568).
  (GlcNAc)2 (Man)9 (Asn)1 => (GlcNAc)2 (Man)8 (Asn)1. H2O + G00011 <=> D-Mannose + G10694 (R06722, EC 3.2.1.209). Catalysed by endoplasmic reticulum Man9GlcNAc2 1,2-alpha-mannosidase: MAN1B1 (112306395).
  (GlcNAc)2 (Man)8 (Asn)1 => (GlcNAc)2 (Man)5 (Asn)1. G10694 + 3 H2O <=> G00012 + 3 D-Mannose (R12479, EC 3.2.1.113). Catalysed by mannosyl-oligosaccharide alpha-1,2-mannosidase: MAN1A1 (112297042), MAN1C1 (112299230), MAN1A2 (112314012).
  (GlcNAc)2 (Man)5 (Asn)1 => (GlcNAc)3 (Man)5 (Asn)1. UDP-N-acetyl-D-glucosamine + G00012 <=> UDP + G00013 (R05983, EC 2.4.1.101). Catalysed by alpha-1,3-mannosyl-glycoprotein beta-1,2-N-acetylglucosaminyltransferase: MGAT1 (112296407).
  (GlcNAc)3 (Man)5 (Asn)1 => (GlcNAc)3 (Man)3 (Asn)1. G00013 + 2 H2O <=> G00014 + 2 alpha-D-Mannose (R05984, EC 3.2.1.114). Catalysed by alpha-mannosidase II: MAN2A2 (112305889), MAN2A1 (112307206).
  (GlcNAc)3 (Man)3 (Asn)1 => (GlcNAc)4 (Man)3 (Asn)1. UDP-N-acetyl-D-glucosamine + G00014 <=> UDP + G00015 (R05985, EC 2.4.1.143). Catalysed by alpha-1,6-mannosyl-glycoprotein beta-1,2-N-acetylglucosaminyltransferase: MGAT2 (112301789).
  (GlcNAc)4 (Man)3 (Asn)1 => Core fucose. GDP-L-fucose + G00015 <=> GDP + Core fucose (R05988, EC 2.4.1.68). Catalysed by glycoprotein 6-alpha-L-fucosyltransferase: FUT8 (112310956).
  Core fucose => (Gal)2 (GlcNAc)4 (LFuc)1 (Man)3 (Asn)1. 2 UDP-D-galactose + Core fucose <=> 2 UDP + G00017 (R05989, EC 2.4.1.38). Catalysed by beta-1,4-galactosyltransferase 1: B4GALT1 (112304428); beta-1,4-galactosyltransferase 2: B4GALT2 (112314589); beta-1,4-galactosyltransferase 3: B4GALT3 (112298941).
  (GlcNAc)3 (Man)3 (Asn)1 => (GlcNAc)3 (LFuc)1 (Man)3 (Asn)1. GDP-L-fucose + G00014 <=> GDP + G10770 (R09319, EC 2.4.1.68). Catalysed by glycoprotein 6-alpha-L-fucosyltransferase: FUT8.
  (Gal)1 (GlcNAc)3 (LFuc)1 (Man)3 (Asn)1 => (Gal)1 (GlcNAc)2 (LFuc)1 (Man)3 (Asn)1. G13057 + H2O <=> N-Acetyl-D-glucosamine + G13058 (R09323, EC 3.2.1.52). Catalysed by hexosaminidase: HEXD (112298818).
  UDP-N-acetyl-D-glucosamine + N-Acetyl-D-glucosaminyldiphosphodolichol <=> UDP + N,N'-Chitobiosyldiphosphodolichol (R05970, EC 2.4.1.141). Catalysed by beta-1,4-N-acetylglucosaminyltransferase: ALG13 (112303548), 112314765; beta-1,4-N-acetylglucosaminyltransferase: ALG14 (112314071).
  GDP-D-mannose + N,N'-Chitobiosyldiphosphodolichol <=> GDP + G00003 (R05972, EC 2.4.1.142). Catalysed by beta-1,4-mannosyltransferase: ALG1 (112298385).
  GDP-D-mannose + G00003 <=> GDP + G00004 (R05973, EC 2.4.1.132). Catalysed by alpha-1,3/alpha-1,6-mannosyltransferase: ALG2 (112304450).
  UDP-N-acetyl-D-glucosamine + G00015 <=> UDP + G00020 (R05987, EC 2.4.1.145). Catalysed by alpha-1,3-mannosylglycoprotein beta-1,4-N-acetylglucosaminyltransferase A/B: MGAT4B (112296388), MGAT4D (112312495), MGAT4A (112315148).
  G00005 + GDP-D-mannose <=> G10526 + GDP (R06127, EC 2.4.1.131). Catalysed by alpha-1,2-mannosyltransferase: ALG11 (112312208).
  G10526 + GDP-D-mannose <=> G00006 + GDP (R06128, EC 2.4.1.131). Catalysed by alpha-1,2-mannosyltransferase: ALG11.
  GDP-D-mannose + G00004 <=> GDP + G00005 (R06238, EC 2.4.1.257). Catalysed by alpha-1,3/alpha-1,6-mannosyltransferase: ALG2.
  Dolichyl phosphate D-mannose + G00006 <=> Dolichyl phosphate + G10595 (R06258, EC 2.4.1.258). Catalysed by alpha-1,3-mannosyltransferase: ALG3 (112305128).
  Dolichyl phosphate D-mannose + G10596 <=> Dolichyl phosphate + G10597 (R06260, EC 2.4.1.260). Catalysed by alpha-1,6-mannosyltransferase: ALG12 (112321642).
  Dolichyl phosphate D-mannose + G10597 <=> Dolichyl phosphate + G00007 (R06261, EC 2.4.1.261). Catalysed by alpha-1,2-mannosyltransferase: ALG9 (112314354).

## Interactions and regulation (reference wiring, genes placed by orthology)
  MAN1B1 is linked to MAN1A1/MAN1C1/MAN1A2 (relation type not given).
  MAN1A1/MAN1C1/MAN1A2 is linked to MGAT1 (relation type not given).
  MGAT1 is linked to MAN2A2/MAN2A1 (relation type not given).
  MAN2A2/MAN2A1 is linked to MGAT2 (relation type not given).

## Other genes on the map
  ST3GAL3 (112314533): CMP-N-acetylneuraminate-beta-1,4-galactoside alpha-2,3-sialyltransferase isoform X1 [K00781; EC 2.4.3.6]
  B4GALNT3 (112311132): beta-1,4-N-acetylgalactosaminyltransferase 3 [K09656; EC 2.4.1.244]
  B4GALNT4 (112317448): N-acetyl-beta-glucosaminyl-glycoprotein 4-beta-N-acetylgalactosaminyltransferase 1 [K09657; EC 2.4.1.244]
  CHST8 (112320207): carbohydrate sulfotransferase 8 [K09672; EC 2.8.2.-]
  CHST9 (112322969): carbohydrate sulfotransferase 9 isoform X1 [K09673; EC 2.8.2.-]
  HEXA (112301768): beta-hexosaminidase subunit alpha [K12373; EC 3.2.1.52]
  HEXB (112307432): beta-hexosaminidase subunit beta [K12373; EC 3.2.1.52]
  MGAT4C (112304367): alpha-1,3-mannosyl-glycoprotein 4-beta-N-acetylglucosaminyltransferase C [K13748; EC 2.4.1.201, 2.4.1.145]
  112318900: alpha-1,3-mannosyl-glycoprotein 4-beta-N-acetylglucosaminyltransferase C-like [K13748; EC 2.4.1.201, 2.4.1.145]

## Modules complete in this genome
  N-glycosylation by oligosaccharyltransferase (M00072)
